UDP-N-acetyl-alpha-D-glucosamine biosynthesis in Pigmentiphaga humi

Class: Nucleotide-sugar biosynthesis. Proteins placed by automatic annotation (unreviewed entries).

Sub-pathway: UDP-N-acetyl-alpha-D-glucosamine from N-acetyl-alpha-D-glucosamine 1-phosphate
Step 1 of 1: UDP-N-acetylglucosamine diphosphorylase (EC 2.7.7.23); glucosamine-1-phosphate N-acetyltransferase (EC 2.3.1.157). Genes: glmU (PIGHUM_00129, A0A3P4AWI2)
  N-acetyl-alpha-D-glucosamine 1-phosphate + UTP + H(+) = UDP-N-acetyl-alpha-D-glucosamine + diphosphate [RHEA:13509]
  alpha-D-glucosamine 1-phosphate + acetyl-CoA = N-acetyl-alpha-D-glucosamine 1-phosphate + CoA + H(+) [RHEA:13725]
